GMP biosynthesis in Methylocystis parvus

Class: Purine metabolism. Proteins placed by automatic annotation (unreviewed entries).

Sub-pathway: GMP from XMP (L-Gln route)
Step 1 of 1: GMP synthase (glutamine-hydrolyzing) (EC 6.3.5.2). Genes: guaA (F7D14_14800, A0A6B8M6Z9)
  XMP + L-glutamine + ATP + H2O = GMP + L-glutamate + AMP + diphosphate + 2 H(+) [RHEA:11680]
